Organism: Liquorilactobacillus capillatus DSM 19910. Proteins placed by automatic annotation (unreviewed entries).

Sub-pathway: L-tryptophan from chorismate
Step 2 of 5: anthranilate phosphoribosyltransferase (EC 2.4.2.18). Genes: trpD (FC81_GL001038, A0A0R1MCD2)
  N-(5-phospho-beta-D-ribosyl)anthranilate + diphosphate = 5-phospho-alpha-D-ribose 1-diphosphate + anthranilate [RHEA:11768]
Step 3 of 5: phosphoribosylanthranilate isomerase (EC 5.3.1.24). Genes: trpF (FC81_GL001036, A0A0R1M291)
  N-(5-phospho-beta-D-ribosyl)anthranilate = 1-(2-carboxyphenylamino)-1-deoxy-D-ribulose 5-phosphate [RHEA:21540]
Step 4 of 5: indole-3-glycerol-phosphate synthase (EC 4.1.1.48). Genes: trpC (FC81_GL001037, A0A0R1M9U4)
  1-(2-carboxyphenylamino)-1-deoxy-D-ribulose 5-phosphate + H(+) = (1S,2R)-1-C-(indol-3-yl)glycerol 3-phosphate + CO2 + H2O [RHEA:23476]
Step 5 of 5: tryptophan synthase (EC 4.2.1.20). Genes: trpB (FC81_GL001265, A0A0R1LZI6), trpA (FC81_GL001034, A0A0R1M1E1), trpB (FC81_GL001035, A0A0R1M1M6)
  (1S,2R)-1-C-(indol-3-yl)glycerol 3-phosphate + L-serine = D-glyceraldehyde 3-phosphate + L-tryptophan + H2O [RHEA:10532]

Pathway: L-tryptophan biosynthesis (amino-acid biosynthesis) in Liquorilactobacillus capillatus DSM 19910.
